XMP biosynthesis via salvage pathway in Gluconacetobacter tumulisoli

Class: Purine metabolism. Proteins placed by automatic annotation (unreviewed entries).

Sub-pathway: XMP from xanthine
Step 1 of 1: xanthine phosphoribosyltransferase (EC 2.4.2.22); hypoxanthine phosphoribosyltransferase (EC 2.4.2.8). Genes: gpt (HLH28_02085, A0A7W4PK28)
  XMP + diphosphate = xanthine + 5-phospho-alpha-D-ribose 1-diphosphate [RHEA:10800]
  GMP + diphosphate = guanine + 5-phospho-alpha-D-ribose 1-diphosphate [RHEA:25424]
  IMP + diphosphate = hypoxanthine + 5-phospho-alpha-D-ribose 1-diphosphate [RHEA:17973]
